Haecon_GEMv04 (haecon-GEM): Fatty acid elongation (even-chain)
Organism: Haemonchus contortus
20 reactions and 9 genes.

1. MAR02190, EC 2.3.1.199
   H+ + malonyl-CoA + palmitoyl-CoA → 3-oxooctadecanoyl-CoA + CO2 + CoA  (cytosol)
   Genes: V3C99_002801 or V3C99_007688 or V3C99_008382 or V3C99_008516 or V3C99_009904
   Evidence: PMID 16564093, 19505953, 17583696, 12032166, 11567032

2. 3-hydroxyoctadecanoyl-CoA:NADP+ oxidoreductase, EC 1.1.1.330
   3-oxooctadecanoyl-CoA + H+ + NADPH → 3-hydroxyoctadecanoyl-CoA + NADP+  (cytosol)
   Genes: V3C99_001435
   Evidence: PMID 10479480, 12482854

3. MAR02193, EC 4.2.1.134
   3-hydroxyoctadecanoyl-CoA → (2E)-octadecenoyl-CoA + H2O  (cytosol)
   Genes: V3C99_000500 or V3C99_017723
   Evidence: PMID 16564093, 4379659

4. octadecanoyl-CoA:NADP+ trans-2-oxidoreductase, EC 1.3.1.93
   (2E)-octadecenoyl-CoA + H+ + NADPH → NADP+ + stearoyl-CoA  (cytosol)
   Genes: V3C99_012046
   Evidence: PMID 12482854, 10479480

5. MAR02201, EC 2.3.1.199
   H+ + malonyl-CoA + stearoyl-CoA → 3-oxoeicosanoyl-CoA + CO2 + CoA  (cytosol)
   Genes: V3C99_002801 or V3C99_007688 or V3C99_008382 or V3C99_008516 or V3C99_009904
   Evidence: PMID 10479480

6. MAR02202, EC 1.1.1.330
   3-oxoeicosanoyl-CoA + H+ + NADPH → 3-hydroxyeicosanoyl-CoA + NADP+  (cytosol)
   Genes: V3C99_001435
   Evidence: PMID 10479480

7. MAR02203, EC 4.2.1.134
   3-hydroxyeicosanoyl-CoA → (2E)-eicosenoyl-CoA + H2O  (cytosol)
   Genes: V3C99_000500 or V3C99_017723
   Evidence: PMID 10479480

8. MAR02204, EC 1.3.1.93
   (2E)-eicosenoyl-CoA + H+ + NADPH → eicosanoyl-CoA + NADP+  (cytosol)
   Genes: V3C99_012046
   Evidence: PMID 10479480

9. MAR02205, EC 2.3.1.199
   eicosanoyl-CoA + H+ + malonyl-CoA → 3-oxodocosanoyl-CoA + CO2 + CoA  (cytosol)
   Genes: V3C99_002801 or V3C99_007688 or V3C99_008382 or V3C99_008516 or V3C99_009904
   Evidence: PMID 10479480, 19826053

10. MAR02208, EC 1.1.1.330
   3-oxodocosanoyl-CoA + H+ + NADPH → 3-hydroxydocosanoyl-CoA + NADP+  (cytosol)
   Genes: V3C99_001435
   Evidence: PMID 10479480

11. MAR02209, EC 4.2.1.134
   3-hydroxydocosanoyl-CoA → (2E)-docosenoyl-CoA + H2O  (cytosol)
   Genes: V3C99_000500 or V3C99_017723
   Evidence: PMID 10479480

12. MAR02210, EC 1.3.1.93
   (2E)-docosenoyl-CoA + H+ + NADPH → docosanoyl-CoA + NADP+  (cytosol)
   Genes: V3C99_012046
   Evidence: PMID 10479480

13. MAR02211, EC 2.3.1.199
   docosanoyl-CoA + H+ + malonyl-CoA → 3-oxotetracosanoyl-CoA + CO2 + CoA  (cytosol)
   Genes: V3C99_002801 or V3C99_007688 or V3C99_008382 or V3C99_008516 or V3C99_009904
   Evidence: PMID 10479480

14. MAR02212, EC 1.1.1.330
   3-oxotetracosanoyl-CoA + H+ + NADPH → 3-hydroxytetracosanoyl-CoA + NADP+  (cytosol)
   Genes: V3C99_001435
   Evidence: PMID 10479480

15. MAR02213, EC 4.2.1.134
   3-hydroxytetracosanoyl-CoA → (2E)-tetracosenoyl-CoA + H2O  (cytosol)
   Genes: V3C99_000500 or V3C99_017723
   Evidence: PMID 10479480

16. MAR02214, EC 1.3.1.93
   (2E)-tetracosenoyl-CoA + H+ + NADPH → NADP+ + tetracosanoyl-CoA  (cytosol)
   Genes: V3C99_012046
   Evidence: PMID 10479480

17. MAR02215, EC 2.3.1.199
   H+ + malonyl-CoA + tetracosanoyl-CoA → 3-oxohexacosanoyl-CoA + CO2 + CoA  (cytosol)
   Genes: V3C99_002801 or V3C99_007688 or V3C99_008382 or V3C99_008516 or V3C99_009904
   Evidence: PMID 18728184, 16036915

18. MAR02217, EC 1.1.1.330
   3-oxohexacosanoyl-CoA + H+ + NADPH → 3-hydroxyhexacosanoyl-CoA + NADP+  (cytosol)
   Genes: V3C99_001435

19. MAR02218, EC 4.2.1.134
   3-hydroxyhexacosanoyl-CoA → (2E)-hexacosenoyl-CoA + H2O  (cytosol)
   Genes: V3C99_000500 or V3C99_017723

20. MAR02219, EC 1.3.1.93
   (2E)-hexacosenoyl-CoA + H+ + NADPH → hexacosanoyl-CoA + NADP+  (cytosol)
   Genes: V3C99_012046

Genes: V3C99_002801, V3C99_007688, V3C99_008382, V3C99_008516, V3C99_009904, V3C99_001435, V3C99_000500, V3C99_017723, V3C99_012046